Protoporphyrin-IX biosynthesis in Chryseobacterium potabilaquae

Class: Porphyrin-containing compound metabolism. Proteins placed by automatic annotation (unreviewed entries).

Sub-pathway: 5-aminolevulinate from L-glutamyl-tRNA(Glu)
Step 1 of 2: glutamyl-tRNA reductase (EC 1.2.1.70). Genes: hemA (CHRY9293_02398, A0A6N4X6H5)
  (S)-4-amino-5-oxopentanoate + tRNA(Glu) + NADP(+) = L-glutamyl-tRNA(Glu) + NADPH + H(+) [RHEA:12344]
Step 2 of 2: glutamate-1-semialdehyde 2,1-aminomutase (EC 5.4.3.8). Genes: hemL (CHRY9293_02664, A0A6N4XDC8)
  (S)-4-amino-5-oxopentanoate = 5-aminolevulinate [RHEA:14265]

Sub-pathway: coproporphyrinogen-III from 5-aminolevulinate
Step 1 of 4: porphobilinogen synthase (EC 4.2.1.24). Genes: hemB (CHRY9293_03344, A0A6N4XC14)
  2 5-aminolevulinate = porphobilinogen + 2 H2O + H(+) [RHEA:24064]
Step 4 of 4: uroporphyrinogen decarboxylase (EC 4.1.1.37). Genes: hemE (CHRY9293_02401, A0A6N4XCJ9)
  uroporphyrinogen III + 4 H(+) = coproporphyrinogen III + 4 CO2 [RHEA:19865]

Sub-pathway: protoporphyrinogen-IX from coproporphyrinogen-III (AdoMet route)
Step 1 of 1: coproporphyrinogen dehydrogenase (EC 1.3.98.3). Genes: hemN_1 (CHRY9293_00828, A0A6N4X5J6)
  coproporphyrinogen III + 2 S-adenosyl-L-methionine = protoporphyrinogen IX + 2 5'-deoxyadenosine + 2 L-methionine + 2 CO2 [RHEA:15425]

Sub-pathway: protoporphyrin-IX from protoporphyrinogen-IX
Step 1 of 1. Genes: CHRY9293_00046 (A0A6N4WYU8)
  protoporphyrinogen IX + 3 A = protoporphyrin IX + 3 AH2 [RHEA:62000]
